Thiamine diphosphate biosynthesis in Deinococcus soli (ex Cha et al. 2016)

Class: Cofactor biosynthesis. Proteins placed by automatic annotation (unreviewed entries).

Sub-pathway: thiamine phosphate from 4-amino-2-methyl-5-diphosphomethylpyrimidine and 4-methyl-5-(2-phosphoethyl)-thiazole
Step 1 of 1: thiamine phosphate synthase (EC 2.5.1.3). Genes: thiE (SY84_10080, A0A0F7JRS1)
  2-(2-carboxy-4-methylthiazol-5-yl)ethyl phosphate + 4-amino-2-methyl-5-(diphosphooxymethyl)pyrimidine + 2 H(+) = thiamine phosphate + CO2 + diphosphate [RHEA:47848]
  4-methyl-5-(2-phosphooxyethyl)-thiazole + 4-amino-2-methyl-5-(diphosphooxymethyl)pyrimidine + H(+) = thiamine phosphate + diphosphate [RHEA:22328]
  2-[(2R,5Z)-2-carboxy-4-methylthiazol-5(2H)-ylidene]ethyl phosphate + 4-amino-2-methyl-5-(diphosphooxymethyl)pyrimidine + 2 H(+) = thiamine phosphate + CO2 + diphosphate [RHEA:47844]

Not placed at a step:
Member: phosphomethylpyrimidine synthase (EC 4.1.99.17). Genes: thiC (SY84_10075, A0A0F7JPU1)
  5-amino-1-(5-phospho-beta-D-ribosyl)imidazole + S-adenosyl-L-methionine = 4-amino-2-methyl-5-(phosphooxymethyl)pyrimidine + CO + 5'-deoxyadenosine + formate + L-methionine + 3 H(+) [RHEA:24840]
Member: thiazole synthase (EC 2.8.1.10). Genes: thiG (SY84_10090, A0A0F7JM03)
  [ThiS sulfur-carrier protein]-C-terminal-Gly-aminoethanethioate + 2-iminoacetate + 1-deoxy-D-xylulose 5-phosphate = [ThiS sulfur-carrier protein]-C-terminal Gly-Gly + 2-[(2R,5Z)-2-carboxy-4-methylthiazol-5(2H)-ylidene]ethyl phosphate + 2 H2O + H(+) [RHEA:26297]
